L-arabinan degradation in Aspergillus oryzae RIB40

Class: Glycan metabolism. Proteins placed by automatic annotation (unreviewed entries).

Other members. Genes: AO090020000712 (Q2U3L1), AO090012000298 (Q2UD66), AO090005001320 (Q2UQB3)
